One subsystem of AGORA2 Lactobacillus saerimneri 30a, a genome-scale metabolic model of Lactobacillus saerimneri 30a, version 2.01: 3 reactions and 1 gene.
Reactions are grouped by the subsystem they have in other AGORA2 strains.

1. Myo-Inositol 1-Phosphatase, EC 3.1.3.25
   H2O + 1D-myo-inositol 1-phosphate(2-) → myo-inositol + phosphate  (cytoplasm)
   Genes: D271_RS01760

2. Myo-Inositol 3-Phosphatase, EC 3.1.3.25
   H2O + 1D-myo-inositol 3-phosphate(2-) → myo-inositol + phosphate  (cytoplasm)
   Genes: D271_RS01760

3. Myo-Inositol 4-Phosphatase, EC 3.1.3.25
   H2O + 1D-myo-inositol 4-phosphate(2-) → myo-inositol + phosphate  (cytoplasm)
   Genes: D271_RS01760

Subsystem: Inositol phosphate metabolism